One subsystem of Vibrio_splendidus_S43_bc38_testmultiplegenomes (TheMEMOLab/SalmonMicrobialGenomeAtlas_SMGA), a genome-scale metabolic model of Vibrio splendidus: 14 reactions and 17 genes.
The model file names no subsystems; reactions are grouped by the subsystem or pathway that their identifiers have in BiGG, VMH, KEGG or MetaCyc, so a group may be only a fragment of its pathway.

1. GTP 8 9 hydrolase, EC 3.5.4.16
   H2O + GTP -> Formamidopyrimidine nucleoside triphosphate  (cytosol)
   Genes: Vibrio_splendidus_S43_bc38__testmultiplegenomes.RAST.CDS.4893 or Vibrio_splendidus_S43_bc38__testmultiplegenomes.RAST.CDS.1905

2. formamidopyrimidine nucleoside triphosphate amidohydrolase, EC 3.5.4.16
   H2O + Formamidopyrimidine nucleoside triphosphate <-> H+ + Formate + 2,5-Diaminopyrimidine nucleoside triphosphate  (cytosol)
   Genes: Vibrio_splendidus_S43_bc38__testmultiplegenomes.RAST.CDS.1905 or Vibrio_splendidus_S43_bc38__testmultiplegenomes.RAST.CDS.4893

3. 2 5 Diaminopyrimidine nucleoside triphosphate mutase, EC 3.5.4.16
   2,5-Diaminopyrimidine nucleoside triphosphate <-> 2,5-Diamino-6-(5-triphosphoryl-3,4-trihydroxy-2-oxopentyl)- amino-4-oxopyrimidine  (cytosol)
   Genes: Vibrio_splendidus_S43_bc38__testmultiplegenomes.RAST.CDS.1905 or Vibrio_splendidus_S43_bc38__testmultiplegenomes.RAST.CDS.4893

4. 2 Amino 4 hydroxy 6 erythro 1 2 3 trihydroxypropyl dihydropteridine triphosphate hydrolase, EC 3.5.4.16
   2,5-Diamino-6-(5-triphosphoryl-3,4-trihydroxy-2-oxopentyl)- amino-4-oxopyrimidine -> H2O + 2-Amino-4-hydroxy-6-(erythro-1,2,3-trihydroxypropyl)dihydropteridine triphosphate  (cytosol)
   Genes: Vibrio_splendidus_S43_bc38__testmultiplegenomes.RAST.CDS.855 or (Vibrio_splendidus_S43_bc38__testmultiplegenomes.RAST.CDS.4893 or Vibrio_splendidus_S43_bc38__testmultiplegenomes.RAST.CDS.1905)

5. 2 Amino 4 hydroxy 6 erythro 1 2 3 trihydroxypropyl dihydropteridine triphosphate phosphohydrolase alkaline optimum, EC 3.1.3.1
   3 H2O + 2-Amino-4-hydroxy-6-(erythro-1,2,3-trihydroxypropyl)dihydropteridine triphosphate -> 3 H+ + 3 Phosphate + Dihydroneopterin  (cytosol)
   Genes: Vibrio_splendidus_S43_bc38__testmultiplegenomes.RAST.CDS.3561 or Vibrio_splendidus_S43_bc38__testmultiplegenomes.RAST.CDS.3998 or Vibrio_splendidus_S43_bc38__testmultiplegenomes.RAST.CDS.923 or Vibrio_splendidus_S43_bc38__testmultiplegenomes.RAST.CDS.3562

6. 2 amino 4 hydroxy 6 D erythro 1 2 3 trihydroxypropyl 7 8 dihydropteridine glycolaldehyde lyase, EC 4.1.2.25
   Dihydroneopterin <-> 6-hydroxymethyl dihydropterin + Glycolaldehyde  (cytosol)
   Genes: Vibrio_splendidus_S43_bc38__testmultiplegenomes.RAST.CDS.2847

7. 2 amino 4 hydroxy 6 hydroxymethyl 7 8 dihydropteridine 4 aminobenzoate 2 amino 4 hydroxydihydropteridine 6 methenyltransferase, EC 2.5.1.15
   4-Aminobenzoate + 6-hydroxymethyl dihydropterin <-> H2O + Dihydropteroate  (cytosol)
   Genes: Vibrio_splendidus_S43_bc38__testmultiplegenomes.RAST.CDS.564 or (Vibrio_splendidus_S43_bc38__testmultiplegenomes.RAST.CDS.1903 or Vibrio_splendidus_S43_bc38__testmultiplegenomes.RAST.CDS.520 or Vibrio_splendidus_S43_bc38__testmultiplegenomes.RAST.CDS.2846)

8. 7 8 dihydropteroate L glutamate ligase ADP forming, EC 6.3.2.12, 6.3.2.17
   ATP + L-Glutamate + Dihydropteroate -> H+ + ADP + Phosphate + 7,8-Dihydrofolate  (cytosol)
   Genes: Vibrio_splendidus_S43_bc38__testmultiplegenomes.RAST.CDS.908 and Vibrio_splendidus_S43_bc38__testmultiplegenomes.RAST.CDS.908

9. ATP 2 amino 4 hydroxy 6 hydroxymethyl 7 8 dihydropteridine 6 pyrophosphotransferase, EC 2.7.6.3
   ATP + 6-hydroxymethyl dihydropterin -> H+ + AMP + 6-hydroxymethyl-dihydropterin pyrophosphate  (cytosol)
   Genes: Vibrio_splendidus_S43_bc38__testmultiplegenomes.RAST.CDS.520 or Vibrio_splendidus_S43_bc38__testmultiplegenomes.RAST.CDS.1903 or Vibrio_splendidus_S43_bc38__testmultiplegenomes.RAST.CDS.2846

10. 2 amino 4 hydroxy 6 hydroxymethyl 7 8 dihydropteridine diphosphate 4 aminobenzoate 2 amino 4 hydroxydihydropteridine 6 methenyltransferase, EC 2.5.1.15
   4-Aminobenzoate + 6-hydroxymethyl-dihydropterin pyrophosphate -> H+ + Diphosphate + Dihydropteroate  (cytosol)
   Genes: Vibrio_splendidus_S43_bc38__testmultiplegenomes.RAST.CDS.564 or (Vibrio_splendidus_S43_bc38__testmultiplegenomes.RAST.CDS.520 or Vibrio_splendidus_S43_bc38__testmultiplegenomes.RAST.CDS.1903 or Vibrio_splendidus_S43_bc38__testmultiplegenomes.RAST.CDS.2846)

11. chorismate L glutamine aminotransferase, EC 2.6.1.85
   L-Glutamine + Chorismate <-> L-Glutamate + 4-amino-4-deoxychorismate  (cytosol)
   Genes: Vibrio_splendidus_S43_bc38__testmultiplegenomes.RAST.CDS.238 or Vibrio_splendidus_S43_bc38__testmultiplegenomes.RAST.CDS.1959

12. 4 amino 4 deoxychorismate pyruvate lyase, EC 4.1.3.38
   4-amino-4-deoxychorismate -> H+ + Pyruvate + 4-Aminobenzoate  (cytosol)
   Genes: Vibrio_splendidus_S43_bc38__testmultiplegenomes.RAST.CDS.1026

13. 5 6 7 8 tetrahydrobiopterin NAD plus oxidoreductase, EC 1.5.1.34, 1.6.99.7
   H+ + Nicotinamide adenine dinucleotide - reduced + 6,7-Dihydrobiopterin <-> Nicotinamide adenine dinucleotide + Tetrahydrobiopterin  (cytosol)
   Genes: Vibrio_splendidus_S43_bc38__testmultiplegenomes.RAST.CDS.4246

14. 5 6 7 8 tetrahydrobiopterin NADP plus oxidoreductase, EC 1.5.1.34
   H+ + Nicotinamide adenine dinucleotide phosphate - reduced + 6,7-Dihydrobiopterin <-> Nicotinamide adenine dinucleotide phosphate + Tetrahydrobiopterin  (cytosol)
   Genes: Vibrio_splendidus_S43_bc38__testmultiplegenomes.RAST.CDS.4246

Genes: Vibrio_splendidus_S43_bc38__testmultiplegenomes.RAST.CDS.4893, Vibrio_splendidus_S43_bc38__testmultiplegenomes.RAST.CDS.1905, Vibrio_splendidus_S43_bc38__testmultiplegenomes.RAST.CDS.238, Vibrio_splendidus_S43_bc38__testmultiplegenomes.RAST.CDS.1959, Vibrio_splendidus_S43_bc38__testmultiplegenomes.RAST.CDS.4246, Vibrio_splendidus_S43_bc38__testmultiplegenomes.RAST.CDS.908, Vibrio_splendidus_S43_bc38__testmultiplegenomes.RAST.CDS.564, Vibrio_splendidus_S43_bc38__testmultiplegenomes.RAST.CDS.1903, Vibrio_splendidus_S43_bc38__testmultiplegenomes.RAST.CDS.520, Vibrio_splendidus_S43_bc38__testmultiplegenomes.RAST.CDS.2846, Vibrio_splendidus_S43_bc38__testmultiplegenomes.RAST.CDS.2847, Vibrio_splendidus_S43_bc38__testmultiplegenomes.RAST.CDS.3561, Vibrio_splendidus_S43_bc38__testmultiplegenomes.RAST.CDS.3998, Vibrio_splendidus_S43_bc38__testmultiplegenomes.RAST.CDS.923, Vibrio_splendidus_S43_bc38__testmultiplegenomes.RAST.CDS.3562, Vibrio_splendidus_S43_bc38__testmultiplegenomes.RAST.CDS.855, Vibrio_splendidus_S43_bc38__testmultiplegenomes.RAST.CDS.1026

Subsystem: Folate biosynthesis